Heme A biosynthesis in Kurthia sibirica

Class: Porphyrin-containing compound metabolism. Proteins placed by automatic annotation (unreviewed entries).

Sub-pathway: heme A from heme O
Step 1 of 1: heme a synthase (EC 1.17.99.9). Genes: ctaA (DEX24_00390, A0A2U3AQH4)
  Fe(II)-heme o + 2 A + H2O = Fe(II)-heme a + 2 AH2 [RHEA:63388]
